EMBL GEMs Dietzia timorensis ID05 A0528: Anaplerotic Reactions
Organism: Dietzia timorensis ID05 A0528
6 reactions and 6 genes.
The model file names no subsystems; reactions are grouped by the subsystem or pathway that their identifiers have in BiGG, VMH, KEGG or MetaCyc, so a group may be only a fragment of its pathway.

1. Isocitrate lyase (ICL), EC 4.1.3.1
   Isocitrate -> Glyoxylate + Succinate  (cytosol)
   Genes: WP_067473559.1

2. Malate synthase (MALS), EC 2.3.3.9
   Acetyl-CoA + Glyoxylate + H2O -> CoA + H+ + L-Malate  (cytosol)
   Genes: WP_067470933.1

3. Inorganic diphosphatase (PPA), EC 3.6.1.1
   H2O + Diphosphate -> H+ + 2 Phosphate  (cytosol)
   Genes: WP_067476811.1 or WP_067478123.1

4. Inorganic triphosphatase (PPA2), EC 3.6.1.25
   H2O + Inorganic triphosphate -> H+ + Phosphate + Diphosphate  (cytosol)
   Genes: WP_067476811.1

5. Phosphoenolpyruvate carboxylase (PPC), EC 4.1.1.31
   CO2 + H2O + Phosphoenolpyruvate -> H+ + Oxaloacetate + Phosphate  (cytosol)
   Genes: WP_075844749.1

6. Phosphoenolpyruvate carboxykinase (PPCK), EC 4.1.1.49
   ATP + Oxaloacetate -> ADP + CO2 + Phosphoenolpyruvate  (cytosol)
   Genes: WP_067478878.1

Genes: WP_067473559.1, WP_067470933.1, WP_067476811.1, WP_067478123.1, WP_075844749.1, WP_067478878.1